# NPR3
Organism: Homo sapiens
Evidence: text mining, prediction, high-throughput screens or automatic expansion of pathway diagrams; not curated as such by hand
Identifier: P17342
Protein name: Atrial natriuretic peptide receptor 3

Text-mined or predicted regulation:
- Transcription factors without a cited paper, each regulates transcription of NPR3: CEBPA, CTCF, E2F1, EGR1, FOS, FOXA1, GATA2, GATA3, HNF4A, MITF, SPI1, STAT1, TAL1, TFAP2C, TP53 [PAZAR, DoRothEA confidence D]; ESR1 [HOCOMOCO, PAZAR, DoRothEA confidence C]; HES1, MBD3, THAP1 [ReMap, DoRothEA confidence D]